Organism: Mesorhizobium helmanticense. Proteins placed by automatic annotation (unreviewed entries).

Member: L-rhamnose mutarotase (EC 5.1.3.32). Genes: rhaM (C9427_27975, A0A2T4INF7)
  alpha-L-rhamnose = beta-L-rhamnose [RHEA:25584]

Pathway: L-rhamnose metabolism (carbohydrate metabolism) in Mesorhizobium helmanticense.
